One subsystem of EMBL GEMs Lactobacillus saniviri JCM 17471 DSM 24301, a genome-scale metabolic model of Lactobacillus saniviri JCM 17471 DSM 24301: 5 reactions and 1 gene.
The model file names no subsystems; reactions are grouped by the subsystem or pathway that their identifiers have in BiGG, VMH, KEGG or MetaCyc, so a group may be only a fragment of its pathway.

- H2O + Two linked disacharide pentapeptide and tripeptide murein units (uncrosslinked, middle of chain) => D-Alanine + Two linked disacharide tetrapeptide and tripeptide murein units (uncrosslinked, middle of chain) in the periplasm. Murein D,D-carboxypeptidase (murein5p3p) (periplasm) (EC 3.4.16.4), encoded by WP_054777357.1.
- 2 Undecaprenyl-diphospho-N-acetylmuramoyl-(N-acetylglucosamine)-L-ala-D-glu-meso-2,6-diaminopimeloyl-D-ala-D-ala [cytosol] => 2 H+ [cytosol] + 2 Undecaprenyl diphosphate [cytosol] + Two linked disacharide pentapeptide murein units (uncrosslinked, middle of chain) [periplasm]. Murein polymerizing transglycosylase, no gene assigned.
- Two linked disacharide pentapeptide murein units (uncrosslinked, middle of chain) => D-Alanyl-D-alanine + Two disacharide linked murein units, pentapeptide corsslinked tripeptide (A2pm->A2pm) (middle of chain) in the periplasm. Murein crosslinking transpeptidase 1B:(A2pm->A2pm) (periplasm), no gene assigned.
- H2O + Two linked disacharide pentapeptide murein units (uncrosslinked, middle of chain) => D-Alanine + Two linked disacharide pentapeptide and tetrapeptide murein units (uncrosslinked, middle of chain) in the periplasm. Murein D,D-carboxypeptidase (murein5p5p) (periplasm) (EC 3.4.16.4), encoded by WP_054777357.1.
- H2O + Two linked disacharide pentapeptide and tetrapeptide murein units (uncrosslinked, middle of chain) => D-Alanine + Two linked disacharide tetrapeptide murein units (uncrosslinked, middle of chain) in the periplasm. Murein D,D-carboxypeptidase (murein5p4p) (periplasm) (EC 3.4.16.4), encoded by WP_054777357.1.

Subsystem: Murein Biosynthesis